Organism: Nesterenkonia natronophila. Proteins placed by automatic annotation (unreviewed entries).

Sub-pathway: 5-phospho-alpha-D-ribose 1-diphosphate from D-ribose 5-phosphate (route I)
Step 1 of 1: ribose-phosphate diphosphokinase (EC 2.7.6.1). Genes: prs (D3250_08430, A0A3A4FBC1)
  D-ribose 5-phosphate + ATP = 5-phospho-alpha-D-ribose 1-diphosphate + AMP + H(+) [RHEA:15609]

Pathway: 5-phospho-alpha-D-ribose 1-diphosphate biosynthesis (metabolic intermediate biosynthesis) in Nesterenkonia natronophila.
